L-threonine biosynthesis in Oceanisphaera psychrotolerans

Class: Amino-acid biosynthesis. Proteins placed by automatic annotation (unreviewed entries).

Sub-pathway: L-threonine from L-aspartate
Step 1 of 5: aspartate kinase (EC 2.7.2.4). Genes: BFR47_10780 (A0A1J4QFW5)
  L-aspartate + ATP = 4-phospho-L-aspartate + ADP [RHEA:23776]
Step 1 of 5: aspartate kinase (EC 2.7.2.4); homoserine dehydrogenase (EC 1.1.1.3). Genes: BFR47_05015 (A0A1J4QAQ9), BFR47_16190 (A0A1J4QBK0)
  L-aspartate + ATP = 4-phospho-L-aspartate + ADP [RHEA:23776]
  L-homoserine + NAD(+) = L-aspartate 4-semialdehyde + NADH + H(+) [RHEA:15757]
  L-homoserine + NADP(+) = L-aspartate 4-semialdehyde + NADPH + H(+) [RHEA:15761]
Step 2 of 5: aspartate-semialdehyde dehydrogenase (EC 1.2.1.11). Genes: asd (BFR47_07775, A0A1J4QIC6)
  L-aspartate 4-semialdehyde + phosphate + NADP(+) = 4-phospho-L-aspartate + NADPH + H(+) [RHEA:24284]
Step 4 of 5: homoserine kinase (EC 2.7.1.39). Genes: thrB (BFR47_16185, A0A1J4QCH1)
  L-homoserine + ATP = O-phospho-L-homoserine + ADP + H(+) [RHEA:13985]
Step 5 of 5: threonine synthase (EC 4.2.3.1). Genes: BFR47_16180 (A0A1J4QCH5)
  O-phospho-L-homoserine + H2O = L-threonine + phosphate [RHEA:10840]
